A KEGG organism pathway
Organism: Methylorubrum thiocyanatum JCM 10893
The steps and any description are KEGG's general ones. This genome's genes are matched to them by orthology.
Only part of this genome's gene assignments is listed here.

Reactions
(GlcA)1 (GlcNAc)2 <=> (GlcA)1 (GlcNAc)1. G00711 + H2O <=> G10008 + N-Acetyl-D-glucosamine (R10831, EC 3.2.1.52). Catalysed by beta-N-acetylhexosaminidase: nagZ (JCM10893A_03730).

The pathway described above: Glycosaminoglycan degradation - Methylorubrum thiocyanatum JCM 10893
KEGG pathway mthc00531
Class: Metabolism > Glycan biosynthesis and metabolism
